One subsystem of EMBL GEMs Halocynthiibacter namhaensis RA2 3, a genome-scale metabolic model of Halocynthiibacter namhaensis RA2 3: 3 reactions and 2 genes.
The model file names no subsystems; reactions are grouped by the subsystem or pathway that their identifiers have in BiGG, VMH, KEGG or MetaCyc, so a group may be only a fragment of its pathway.

reaction | equation | compartment | EC | gene rule | PMID
Formyl coa hydrolase | Formyl-CoA + H2O → CoA + Formate + H+ | cytosol | 3.1.2.10 | - | -
Peroxidase (multiple substrates) | Hydrogen peroxide + Methanol → Formaldehyde + 2 H2O | cytosol | 1.11.1.7 | - | -
Aldehyde dehydrogenase  formaldehyde  NAD | Formaldehyde + H2O + NAD+ → Formate + 2 H+ + NADH | cytosol | 1.2.1.46 | WP_039017821.1 or WP_039017841.1 | -

Subsystem: Redox Metabolism